Methylglyoxal Metabolism in Catenulispora acidiphila DSM 44928
Subsystem of EMBL GEMs Catenulispora acidiphila DSM 44928, a genome-scale metabolic model of Catenulispora acidiphila DSM 44928. It holds 4 reactions and 7 genes.
The model file names no subsystems; reactions are grouped by the subsystem or pathway that their identifiers have in BiGG, VMH, KEGG or MetaCyc, so a group may be only a fragment of its pathway.

- Dihydroxyacetone phosphate => Methylglyoxal + Phosphate in the cytosol. Methylglyoxal synthase (EC 4.2.3.3), encoded by WP_083795744.1 (can also be spontaneous).
- H+ + Methylglyoxal + NADPH => Acetol + NADP+ in the cytosol. Aldose reductase (methylglyoxal) (EC 1.1.1.-), encoded by WP_012785380.1 or WP_012786290.1 or WP_012786752.1 or WP_015795465.1.
- Reduced glutathione + Methylglyoxal => (R)-S-Lactoylglutathione in the cytosol. Lactoylglutathione lyase (EC 4.4.1.5), encoded by WP_012787264.1.
- H2O + (R)-S-Lactoylglutathione => Reduced glutathione + H+ + D-Lactate in the cytosol. Hydroxyacylglutathione hydrolase (EC 3.1.2.6), encoded by WP_015792757.1.

Genes: WP_012785380.1, WP_012786290.1, WP_012786752.1, WP_015795465.1, WP_015792757.1, WP_012787264.1, WP_083795744.1